Pantothenate/CoA biosynthesis in Pontibrevibacter nitratireducens ALG8

Genome GCF_011290545.1 (Alphaproteobacteria); 5 of 13 orthologous groups present.

- PanB, Ketopantoate hydroxymethyltransferase (COG0413; EC 2.1.2.11): G8E03_RS03720 (WP_166188804.1, 275 aa)
  (6R)-5,10-methylene-5,6,7,8-tetrahydrofolate + 3-methyl-2-oxobutanoate + H2O = 2-dehydropantoate + (6S)-5,6,7,8-tetrahydrofolate
- PanC, Pantothenate synthetase (pantoate--beta-alanine ligase, AMP-forming) (COG0414; EC 6.3.2.1): G8E03_RS03725 (WP_166188806.1, 292 aa)
  (R)-pantoate + beta-alanine + ATP = (R)-pantothenate + AMP + diphosphate + H(+)
- CoaBC, Phosphopantothenoylcysteine synthetase (COG0452; EC 4.1.1.36;EC 6.3.2.5): G8E03_RS14310 (WP_166193359.1, 396 aa)
  N-[(R)-4-phosphopantothenoyl]-L-cysteine + H(+) = (R)-4'-phosphopantetheine + CO2; (R)-4'-phosphopantothenate + L-cysteine + CTP = N-[(R)-4-phosphopantothenoyl]-L-cysteine + CMP + diphosphate + H(+)
- CoaD, Phosphopantetheine adenylyltransferase (COG0669; EC 2.7.7.3): G8E03_RS11715 (WP_166192049.1, 163 aa)
  (R)-4'-phosphopantetheine + ATP + H(+) = 3'-dephospho-CoA + diphosphate
- CoaE, Dephospho-CoA kinase (COG0237; EC 2.7.1.24): G8E03_RS02950 (WP_166188520.1, 198 aa)
  3'-dephospho-CoA + ATP = ADP + CoA + H(+)
Not found in this genome: PanE (COG1893), PanD (COG0853), GadA (COG0076), aPPS (COG1701), CoaA (COG1072), PanK (COG5146), PoK (COG1829), CAB4 (COG1019)
